Organism: Photobacterium marinum. Proteins placed by automatic annotation (unreviewed entries).

Member: glutathione gamma-glutamate hydrolase (EC 3.4.19.13); gamma-glutamyltransferase (EC 2.3.2.2). Genes: C942_03938 (L8J3C5)
  an S-substituted glutathione + H2O = an S-substituted L-cysteinylglycine + L-glutamate [RHEA:59468]
  glutathione + H2O = L-cysteinylglycine + L-glutamate [RHEA:28807]
  an N-terminal (5-L-glutamyl)-[peptide] + an alpha-amino acid = 5-L-glutamyl amino acid + an N-terminal L-alpha-aminoacyl-[peptide] [RHEA:23904]

Pathway: glutathione metabolism (sulfur metabolism) in Photobacterium marinum.
